Psolitum (Penicillium-GEMs): palmitate biosynthesis I (animals and fungi)
Organism: Penicillium solitum
6 reactions and 1 gene.
The model file names no subsystems; reactions are grouped by the subsystem or pathway that their identifiers have in BiGG, VMH, KEGG or MetaCyc, so a group may be only a fragment of its pathway.

- H+ + a dodecanoyl-[acp] + malonyl-CoA => a 3-oxo-myristoyl-[acp] + coenzyme A + CO2 in the CCO-CYTOSOL. no name ENZRXN-21695, encoded by PENSP10T00000001197.
- malonyl-CoA + a myristoyl-[acp] + H+ => CO2 + coenzyme A + a 3-oxo-palmitoyl-[acp] in the CCO-CYTOSOL. no name ENZRXN-15302, encoded by PENSP10T00000001197.
- H+ + an octanoyl-[acp] + malonyl-CoA => a 3-oxo-decanoyl-[acp] + coenzyme A + CO2 in the CCO-CYTOSOL. no name ENZRXN-15299, encoded by PENSP10T00000001197.
- H+ + malonyl-CoA + a decanoyl-[acp] => coenzyme A + CO2 + a 3-oxo-dodecanoyl-[acp] in the CCO-CYTOSOL. no name ENZRXN-15300, encoded by PENSP10T00000001197.
- H+ + malonyl-CoA + a butyryl-[acp] => coenzyme A + CO2 + a 3-oxo-hexanoyl-[acp] in the CCO-CYTOSOL. no name ENZRXN-15297, encoded by PENSP10T00000001197.
- malonyl-CoA + H+ + a hexanoyl-[acyl-carrier-protein] => a 3-oxo-octanoyl-[acp] + CO2 + coenzyme A in the CCO-CYTOSOL. no name ENZRXN-21692, encoded by PENSP10T00000001197.